Minicystis-rosea (paromita98/RECONSTRUCTION-OF-GENOME-SCALE-METABOLIC-MODEL): 2-arachidonoylglycerol biosynthesis
Organism: Minicystis rosea
20 reactions and 1 gene.

- H2O + Sphinganine 1-phosphate => Phosphate + Sphinganine in the cytosol. 3-sn-phosphatidate phosphohydrolase (EC 3.1.3.4), no gene assigned. KEGG R06520; MetaNetX MNXR104280.
- H2O + Sphingosine 1-phosphate => H+ + Phosphate + Sphingoid in the cytosol. 3-sn-phosphatidate phosphohydrolase (EC 3.1.3.4), no gene assigned. KEGG R06521; MetaNetX MNXR110318.
- H2O + Ceramide phosphate => H+ + Phosphate + Ceramide in the cytosol. 3-sn-phosphatidate phosphohydrolase (EC 3.1.3.4), no gene assigned. KEGG R06522; MetaNetX MNXR110319.
- H2O + 1,2-diacyl-sn-glycerol 3-phosphate => H+ + Phosphate + 1,2-Diacyl-sn-glycerol in the cytosol. 1,2-Diacyl-sn-glycerol 3-phosphate phosphohydrolase (EC 3.1.3.4), no gene assigned. KEGG R02239; MetaNetX MNXR107398.
- H2O + Phosphatidylinositol-4,5-bisphosphate => 1,2-Diacyl-sn-glycerol + Ins(1,4,5)P3 in the cytosol. 1-Phosphatidyl-1D-myo-inositol-4,5-bisphosphate inositoltrisphosphohydrolase (EC 3.1.4.11), encoded by NZ_CP016211_1_13582322_13583227. KEGG R03435; MetaNetX MNXR108168.
- H2O + 2-Acyl-1-alkyl-sn-glycero-3-phosphate => H+ + Phosphate + 1-Alkyl-2-acylglycerol in the cytosol. 1-Alkyl-2-acyl-sn-glycero-3-phosphate phosphohydrolase (EC 3.1.3.4), no gene assigned. KEGG R04162; MetaNetX MNXR108700.
- H2O + 1,2-didodecanoyl-sn-glycerol 3-phosphate => H+ + Phosphate + 1,2-Diacyl-sn-glycerol didodecanoyl in the cytosol. Phosphatidate phosphatase (n-C12:0) (EC 3.1.3.4), no gene assigned.
- H2O + 1,2-ditetradecanoyl-sn-glycerol 3-phosphate => H+ + Phosphate + 1,2-Diacyl-sn-glycerol ditetradecanoyl in the cytosol. Phosphatidate phosphatase (n-C14:0) (EC 3.1.3.4), no gene assigned.
- H2O + 1,2-ditetradec-7-enoyl-sn-glycerol 3-phosphate => H+ + Phosphate + 1,2-Diacyl-sn-glycerol ditetradec-7-enoyl in the cytosol. Phosphatidate phosphatase (n-C14:1) (EC 3.1.3.4), no gene assigned.
- H2O + 1,2-dihexadecanoyl-sn-glycerol 3-phosphate => H+ + Phosphate + 1,2-Diacyl-sn-glycerol dihexadecanoyl in the cytosol. Phosphatidate phosphatase (n-C16:0) (EC 3.1.3.4), no gene assigned.
- H2O + 1,2-dihexadec-9-enoyl-sn-glycerol 3-phosphate => H+ + Phosphate + 1,2-Diacyl-sn-glycerol dihexadec-9-enoyl in the cytosol. Phosphatidate phosphatase (n-C16:1) (EC 3.1.3.4), no gene assigned.
- H2O + 1,2-dioctadecanoyl-sn-glycerol 3-phosphate => H+ + Phosphate + 1,2-Diacyl-sn-glycerol dioctadecanoyl in the cytosol. Phosphatidate phosphatase (n-C18:0) (EC 3.1.3.4), no gene assigned.
- H2O + 1,2-dioctadec-11-enoyl-sn-glycerol 3-phosphate => H+ + Phosphate + 1,2-Diacyl-sn-glycerol dioctadec-11-enoyl in the cytosol. Phosphatidate phosphatase (n-C18:1) (EC 3.1.3.4), no gene assigned.
- H2O + 1,2-diisoheptadecanoyl-sn-glycerol 3-phosphate => H+ + Phosphate + 1,2-Diisoheptadecanoyl-sn-glycerol in the cytosol. isoheptadecanoyl-phosphatidic acid phosphatase (EC 3.1.3.4), no gene assigned.
- H2O + 1,2-dianteisoheptadecanoyl-sn-glycerol 3-phosphate => H+ + Phosphate + 1,2-Dianteisoheptadecanoyl-sn-glycerol in the cytosol. anteisoheptadecanoyl-phosphatidic acid phosphatase (EC 3.1.3.4), no gene assigned.
- H2O + 1,2-diisotetradecanoyl-sn-glycerol 3-phosphate => H+ + Phosphate + 1,2-Diisotetradecanoyl-sn-glycerol in the cytosol. isotetradecanoyl-phosphatidic acid phosphatase (EC 3.1.3.4), no gene assigned.
- H2O + 1,2-diisopentadecanoyl-sn-glycerol 3-phosphate => H+ + Phosphate + 1,2-Diisopentadecanoyl-sn-glycerol in the cytosol. isopentadecanoyl-phosphatidic acid phosphatase (EC 3.1.3.4), no gene assigned.
- H2O + 1,2-dianteisopentadecanoyl-sn-glycerol 3-phosphate => H+ + Phosphate + 1,2-Dianteisopentadecanoyl-sn-glycerol in the cytosol. anteisopentadecanoyl-phosphatidic acid phosphatase (EC 3.1.3.4), no gene assigned.
- H2O + 1,2-diisohexadecanoyl-sn-glycerol 3-phosphate => H+ + Phosphate + 1,2-Diisohexadecanoyl-sn-glycerol in the cytosol. isohexadecanoyl-phosphatidic acid phosphatase (EC 3.1.3.4), no gene assigned.
- H2O + (2R)-2,3-bis(hexadecanoyloxy)propyl phosphate => Phosphate + (2S)-3-hydroxypropane-1,2-diyl dihexadecanoate in the cytosol. phosphatidate phosphatase (EC 3.1.3.4), no gene assigned.